Organism: Afipia massiliensis. Proteins placed by automatic annotation (unreviewed entries).

Sub-pathway: CoA from (R)-pantothenate
Step 1 of 5: pantothenate kinase (EC 2.7.1.33). Genes: coaA (YH63_007575, A0A4U6BN31)
  (R)-pantothenate + ATP = (R)-4'-phosphopantothenate + ADP + H(+) [RHEA:16373]
Step 3 of 5: phosphopantothenoylcysteine decarboxylase (EC 4.1.1.36); phosphopantothenate--cysteine ligase (CTP) (EC 6.3.2.5). Genes: coaBC (YH63_006605, A0A4U6BNS9)
  N-[(R)-4-phosphopantothenoyl]-L-cysteine + H(+) = (R)-4'-phosphopantetheine + CO2 [RHEA:16793]
  (R)-4'-phosphopantothenate + L-cysteine + CTP = N-[(R)-4-phosphopantothenoyl]-L-cysteine + CMP + diphosphate + H(+) [RHEA:19397]
Step 4 of 5: pantetheine-phosphate adenylyltransferase (EC 2.7.7.3). Genes: coaD (YH63_019045, A0A4U6BRW4)
  (R)-4'-phosphopantetheine + ATP + H(+) = 3'-dephospho-CoA + diphosphate [RHEA:19801]
Step 5 of 5: dephospho-CoA kinase (EC 2.7.1.24). Genes: coaE (YH63_007500, A0A4U6BTB1)
  3'-dephospho-CoA + ATP = ADP + CoA + H(+) [RHEA:18245]

Pathway: coenzyme A biosynthesis (cofactor biosynthesis) in Afipia massiliensis.
